Coenzyme metabolism > molybdenum cofactor biosynthesis > molybdenum ion insertion > bifunctional molybdopterin adenylyltransferase and molybdenumtransferase (CNX1)
Actinidia chinensis, MapMan bin assignment (PLAZA 5.0)

Identifier: 7.1.3.1
Parent bin: Coenzyme metabolism > molybdenum cofactor biosynthesis > molybdenum ion insertion

Genes assigned to this bin (1):
- Actinidia22467
